One subsystem of EMBL GEMs Dechloromonas aromatica RCB, a genome-scale metabolic model of Dechloromonas aromatica RCB: 12 reactions and 17 genes.
The model file names no subsystems; reactions are grouped by the subsystem or pathway that their identifiers have in BiGG, VMH, KEGG or MetaCyc, so a group may be only a fragment of its pathway.

reaction | equation | compartment | EC | gene rule | PMID
Oxoglutarate dehydrogenase (dihydrolipoamide S-succinyltransferase) | CoA + S Succinyldihydrolipoamide => Succinyl-CoA + Dihydrolipoamide | cytosol | 2.3.1.61 | WP_011288586.1 | -
Succinyl-CoA synthetase (ADP-forming) | ATP + CoA + Succinate <=> ADP + Phosphate + Succinyl-CoA | cytosol | 6.2.1.5 | WP_011289088.1 and WP_011289089.1 | -
Fumarase | Fumarate + H2O <=> L-Malate | cytosol | 4.2.1.2 | WP_011287383.1 or WP_011288663.1 | -
Malate dehydrogenase | L-Malate + NAD+ <=> H+ + NADH + Oxaloacetate | cytosol | 1.1.1.37 | WP_011288595.1 | -
Citrate synthase | Acetyl-CoA + H2O + Oxaloacetate => Citrate + CoA + H+ | cytosol | 2.3.3.3 | WP_011288588.1 | -
Aconitase | Citrate <=> Isocitrate | cytosol | 4.2.1.3 | WP_011288610.1 | -
Aconitase (half-reaction B, Isocitrate hydro-lyase) | Cis-Aconitate + H2O <=> Isocitrate | cytosol | 4.2.1.3 | WP_011288610.1 | -
Isocitrate dehydrogenase (NADP) | Isocitrate + NADP+ <=> 2-Oxoglutarate + CO2 + NADPH | cytosol | 1.1.1.42 | WP_011288847.1 or WP_011288848.1 | -
2-Oxogluterate dehydrogenase | 2-Oxoglutarate + CoA + NAD+ => CO2 + NADH + Succinyl-CoA | cytosol | 2.3.1.61 | WP_011288585.1 and WP_011288586.1 and WP_041224431.1 | -
2 oxoglutarate decarboxylase | 2-Oxoglutarate + H+ => CO2 + Succinic semialdehyde | cytosol | 4.1.1.71 | WP_011288080.1 | -
Aconitase (half-reaction A, Citrate hydro-lyase) | Citrate <=> Cis-Aconitate + H2O | cytosol | 4.2.1.3 | WP_011288610.1 | -
Succinate dehydrogenase | FADH2 + Fumarate => FAD + Succinate | cytosol | 1.3.5.1 | WP_011288590.1 and WP_011288591.1 and WP_011288592.1 and WP_011288593.1 | -

Genes: WP_011288610.1, WP_011288586.1, WP_011288585.1, WP_041224431.1, WP_011288588.1, WP_011287383.1, WP_011288663.1, WP_011288847.1, WP_011288848.1, WP_011288595.1, WP_011288080.1, WP_011288590.1, WP_011288591.1, WP_011288592.1, WP_011288593.1, WP_011289088.1, WP_011289089.1

Subsystem: Citric Acid Cycle